EMBL GEMs Conchiformibius steedae DSM 2580: Glycine and Serine Metabolism
Organism: Conchiformibius steedae DSM 2580
9 reactions and 9 genes.
The model file names no subsystems; reactions are grouped by the subsystem or pathway that their identifiers have in BiGG, VMH, KEGG or MetaCyc, so a group may be only a fragment of its pathway.

reaction | equation | compartment | EC | gene rule | PMID
DSERDHr: D-serine dehydrogenase | Nicotinamide adenine dinucleotide phosphate + D-Serine ⇌ 2-Aminomalonate semialdehyde + H+ + Nicotinamide adenine dinucleotide phosphate - reduced | cytosol | - | WP_027022762.1 | -
LSERDHr: L-serine dehydrogenase | Nicotinamide adenine dinucleotide phosphate + L-Serine ⇌ 2-Aminomalonate semialdehyde + H+ + Nicotinamide adenine dinucleotide phosphate - reduced | cytosol | 1.1.1.276 | WP_027022762.1 | -
PGCD: Phosphoglycerate dehydrogenase | 3-Phospho-D-glycerate + Nicotinamide adenine dinucleotide → 3-Phosphohydroxypyruvate + H+ + Nicotinamide adenine dinucleotide - reduced | cytosol | 1.1.1.95 | - | -
PSERT: Phosphoserine transaminase | 3-Phosphohydroxypyruvate + L-Glutamate → 2-Oxoglutarate + O-Phospho-L-serine | cytosol | 2.6.1.52 | WP_027022526.1 | -
PSP_L: Phosphoserine phosphatase (L-serine) | H2O + O-Phospho-L-serine → Phosphate + L-Serine | cytosol | 3.1.3.3 | WP_027021148.1 or WP_027021490.1 or WP_027022293.1 | -
GHMT2r: Glycine hydroxymethyltransferase, reversible | L-Serine + 5,6,7,8-Tetrahydrofolate ⇌ Glycine + H2O + 5,10-Methylenetetrahydrofolate | cytosol | 2.1.2.1 | WP_027022314.1 | -
GLYAT: Glycine C-acetyltransferase | Acetyl-CoA + Glycine ⇌ L-2-Amino-3-oxobutanoate + Coenzyme A | cytosol | 2.3.1.37 | - | -
SERD_L: L-serine deaminase | L-Serine → Ammonium + Pyruvate | cytosol | 4.3.1.19 | WP_027021574.1 or WP_027022008.1 | -
SERD_D: D-serine deaminase | D-Serine → Ammonium + Pyruvate | cytosol | 4.3.1.18 | WP_027021721.1 or WP_027022008.1 | -